Type IVB secretion/DNA transfer system in Mycolicibacillus koreensis JCM 19956

Genome GCF_010731835.1 (Actinomycetota); 1 of 7 orthologous groups present.

- DotG, Type IVB secretion/DNA transfer system protein DotG/IcmE, contains pentapeptide repeats (COG1357): G6N11_RS06580 (WP_085305193.1, 422 aa)
Not found in this genome: DotC (COG6034), DotD (COG6035), DotE (COG6036), DotF (COG6037), DotH (COG6038), DotN (COG6039)
